# Predicted complex CD19-MINDY3-PLAAT2-SCAF8 and others
Organism: Homo sapiens
Complex Portal accession: CPX-12313

Components:
TRIM49 (Tripartite motif-containing protein 49, UniProt P0CI25)
CD19 (B-lymphocyte antigen CD19, UniProt P15391)
MINDY3 (Ubiquitin carboxyl-terminal hydrolase MINDY-3, UniProt Q9H8M7)
PLAAT2 (Phospholipase A and acyltransferase 2, UniProt Q9NWW9)
SCAF8 (SR-related and CTD-associated factor 8, UniProt Q9UPN6)

hu.MAP: huMAP3_11918.1
Evidence: machine learning method evidence used in automatic assertion (ECO:0008004)